MapMan bin: Phytohormone action > signalling peptides > NCRP (non-cysteine-rich-peptide) category > CEP-peptide activity > CEP-peptide receptor (CEPR)
Species: Digitaria exilis
Database: MapMan bin assignment (PLAZA 5.0)
Identifier: 11.10.1.3.2
Parent bin: Phytohormone action > signalling peptides > NCRP (non-cysteine-rich-peptide) category > CEP-peptide activity

Genes assigned to this bin (4):
Dexi3A01G0036430 Dexi3B01G0038360 Dexi8A01G0008060 Dexi8B01G0006960
